UDP-N-acetyl-alpha-D-glucosamine biosynthesis in Aedes aegypti

Class: Nucleotide-sugar biosynthesis. Proteins placed by automatic annotation (unreviewed entries).

Sub-pathway: N-acetyl-alpha-D-glucosamine 1-phosphate from alpha-D-glucosamine 6-phosphate (route I)
Step 2 of 2: phosphoacetylglucosamine mutase (EC 5.4.2.3). Genes: 5574930 (Q16PT5), Q58I85
  N-acetyl-alpha-D-glucosamine 1-phosphate = N-acetyl-D-glucosamine 6-phosphate [RHEA:23804]

Sub-pathway: alpha-D-glucosamine 6-phosphate from D-fructose 6-phosphate
Step 1 of 1: glutamine--fructose-6-phosphate transaminase (isomerizing) (EC 2.6.1.16). Genes: 5572082 (Q95NQ3)
  D-fructose 6-phosphate + L-glutamine = D-glucosamine 6-phosphate + L-glutamate [RHEA:13237]

Not placed at a step:
Other members. Genes: Q5Q127, Q7KF93
